Folate biosynthesis - Tianxiuia mixotrophica
KEGG pathway tmix00790
Organism: Tianxiuia mixotrophica (Prokaryotes > Bacteria > Clostridia > Tianxiuia)
The steps and any description are KEGG's general ones. This genome's genes are matched to them by orthology.
Only part of this genome's gene assignments is listed here.
Class: Metabolism > Metabolism of cofactors and vitamins

[Reactions]
- GTP => 2,5-Diamino-6-(5-phospho-D-ribosylamino)pyrimidin-4(3H)-one. GTP + 4 H2O <=> Formate + 2,5-Diamino-6-(5-phospho-D-ribosylamino)pyrimidin-4(3H)-one + 2 Orthophosphate (R00425, EC 3.5.4.25). Catalysed by 3,4-dihydroxy 2-butanone 4-phosphate synthase / GTP cyclohydrolase II: ribB (ACQ4KW_06950).
- 7-Carboxy-7-carbaguanine => 7-Cyano-7-carbaguanine. 2 ATP + Ammonia + 7-Carboxy-7-carbaguanine <=> 2 AMP + 2 Diphosphate + 7-Cyano-7-carbaguanine (R09978, EC 6.3.4.20). Catalysed by 7-cyano-7-deazaguanine synthase: queC (ACQ4KW_17655).
